Organism: Ceraceosorus bombacis. Proteins placed by automatic annotation (unreviewed entries).

Other members. Genes: A0A0P1BCR0, A0A0P1BJZ6

Pathway: pectin degradation (glycan metabolism) in Ceraceosorus bombacis.
